# Protein homeostasis > autophagy > initiation complex > multifunctional scaffold component ATG11

Organism: Oryza sativa Kitaake
Source: MapMan bin assignment (PLAZA 5.0)

Genes assigned to this bin (1):
- OsKitaake02g062900

Identifier: 19.3.1.3
Parent bin: Protein homeostasis > autophagy > initiation complex
